Organism: Sediminihabitans luteus. Proteins placed by automatic annotation (unreviewed entries).

Sub-pathway: L-serine from 3-phospho-D-glycerate
Step 1 of 3: phosphoglycerate dehydrogenase (EC 1.1.1.95); 2-oxoglutarate reductase (EC 1.1.1.399). Genes: CLV28_2870 (A0A2M9CCN2)
  (2R)-3-phosphoglycerate + NAD(+) = 3-phosphooxypyruvate + NADH + H(+) [RHEA:12641]
  (R)-2-hydroxyglutarate + NAD(+) = 2-oxoglutarate + NADH + H(+) [RHEA:49612]
Step 2 of 3: phosphoserine transaminase (EC 2.6.1.52). Genes: CLV28_1978 (A0A2M9CE36)
  O-phospho-L-serine + 2-oxoglutarate = 3-phosphooxypyruvate + L-glutamate [RHEA:14329]
  4-(phosphooxy)-L-threonine + 2-oxoglutarate = (R)-3-hydroxy-2-oxo-4-phosphooxybutanoate + L-glutamate [RHEA:16573]
Step 3 of 3: phosphoserine phosphatase (EC 3.1.3.3). Genes: CLV28_1903 (A0A2M9CR49)
  O-phospho-D-serine + H2O = D-serine + phosphate [RHEA:24873]
  O-phospho-L-serine + H2O = L-serine + phosphate [RHEA:21208]

Pathway: L-serine biosynthesis (amino-acid biosynthesis) in Sediminihabitans luteus.
